MapMan bin: Protein homeostasis > ubiquitin-proteasome system > ubiquitin-fold protein conjugation > Cullin-based ubiquitylation complexes > CUL4-DDB1 E3 ubiquitin ligase complexes > substrate adaptor activities > COP1-SPA substrate adaptor subcomplex > component COP1
Species: Olea europaea
Database: MapMan bin assignment (PLAZA 5.0)
Identifier: 19.2.2.8.3.4.4.1
Parent bin: Protein homeostasis > ubiquitin-proteasome system > ubiquitin-fold protein conjugation > Cullin-based ubiquitylation complexes > CUL4-DDB1 E3 ubiquitin ligase complexes > substrate adaptor activities > COP1-SPA substrate adaptor subcomplex

Genes assigned to this bin (2):
- Oeu019896.1
- Oeu003164.1
